MapMan bin: Secondary metabolism > terpenoids > mevalonate pathway > phosphomevalonate kinase
Species: Glycine max
Database: MapMan bin assignment (PLAZA 5.0)
Identifier: 9.1.1.5
Parent bin: Secondary metabolism > terpenoids > mevalonate pathway

Genes assigned to this bin (2):
- LOC100810373 (phosphomevalonate kinase, peroxisomal)
- LOC100818443 (phosphomevalonate kinase, peroxisomal)
